Organism: Aurantiacibacter spongiae. Proteins placed by automatic annotation (unreviewed entries).

Member: magnesium-protoporphyrin IX monomethyl ester (oxidative) cyclase (EC 1.14.13.81). Genes: acsF (EG799_09145, A0A3N5CRJ7)
  Mg-protoporphyrin IX 13-monomethyl ester + 3 NADPH + 3 O2 + 2 H(+) = 3,8-divinyl protochlorophyllide a + 3 NADP(+) + 5 H2O [RHEA:33235]

Pathway: chlorophyll biosynthesis (porphyrin-containing compound metabolism) in Aurantiacibacter spongiae.
